Glutathione metabolism - Martes martes (European pine marten)
KEGG pathway mmaq00480
Organism: Martes martes (European pine marten)
Derived from the reference map by orthology, which does not show that the pathway is active here.
Only part of this genome's gene assignments is listed here.
Class: Metabolism > Metabolism of other amino acids

## Reactions
* L-Glutamate => gamma-L-Glutamyl-L-cysteine. ATP + L-Glutamate + L-Cysteine <=> ADP + Orthophosphate + gamma-L-Glutamyl-L-cysteine (R00894, EC 6.3.2.2). Catalysed by glutamate---cysteine ligase catalytic subunit: GCLC (308344020).
* gamma-L-Glutamyl-L-cysteine => L-Cysteine + 5-Oxoproline. gamma-L-Glutamyl-L-cysteine <=> 5-Oxoproline + L-Cysteine (R02743, EC 4.3.2.9). Catalysed by gamma-glutamylcyclotransferase: GGCT (308352222).
* 5-Oxoproline => L-Glutamate. ATP + 5-Oxoproline + 2 H2O <=> ADP + Orthophosphate + L-Glutamate (R00251, EC 3.5.2.9). Catalysed by 5-oxoprolinase (ATP-hydrolysing): OPLAH (308342302).
* NADPH + Glutathione disulfide => NADP+ + Glutathione. 2 Glutathione + NADP+ <=> Glutathione disulfide + NADPH + H+ (R00115, EC 1.8.1.7). Catalysed by glutathione reductase (NADPH): GSR (308339252).
* Glutathione => Glutathione disulfide. Hydrogen peroxide + 2 Glutathione <=> Glutathione disulfide + 2 H2O (R00274, EC 1.11.1.9). Catalysed by glutathione peroxidase: GPX7 (308341082), GPX8 (308343793), GPX3 (308343833), GPX6 (308344456), LOC308344651 (308344651), GPX2 (308345524), GPX1 (308356998).
* Glutathione => Cys-Gly + L-Glutamate. Glutathione + H2O <=> Cys-Gly + L-Glutamate (R00494, EC 3.4.19.13). Catalysed by gamma-glutamyltranspeptidase / glutathione hydrolase / leukotriene-C4 hydrolase: GGT5 (308354169), GGT1 (308354222).
* Cys-Gly => Glycine + L-Cysteine. Cys-Gly + H2O <=> L-Cysteine + Glycine (R00899, EC 3.4.11.2). Catalysed by aminopeptidase N: ANPEP (308346193).
* Glutathione + L-Amino acid => (5-L-Glutamyl)-L-amino acid + Cys-Gly. Glutathione + L-Amino acid <=> Cys-Gly + (5-L-Glutamyl)-L-amino acid (R01262, EC 2.3.2.2). Catalysed by gamma-glutamyltranspeptidase / glutathione hydrolase / leukotriene-C4 hydrolase: GGT5, GGT1.
* (5-L-Glutamyl)-L-amino acid <=> 5-Oxoproline + L-Amino acid (R03749, EC 4.3.2.9). Catalysed by gamma-glutamylcyclotransferase: GGCT.
* Glutathione => Glutathione disulfide. Insulin + 2 Glutathione <=> Reduced insulin + Glutathione disulfide (R02824, EC 1.8.4.2). Catalysed by protein-disulfide reductase (glutathione): TXNDC12 (308341051).
* RX + Glutathione => R-S-Glutathione. RX + Glutathione <=> Halide + R-S-Glutathione (R03522, EC 2.5.1.18). Catalysed by prostaglandin-H2 D-isomerase / glutathione transferase: HPGDS (308338570); glutathione S-transferase kappa 1: GSTK1 (308352377).
* R-S-Glutathione => R-S-Cysteinylglycine + L-Glutamate. R-S-Glutathione + H2O <=> R-S-Cysteinylglycine + L-Glutamate (R03916, EC 2.3.2.2). Catalysed by gamma-glutamyltranspeptidase / glutathione hydrolase / leukotriene-C4 hydrolase: GGT5, GGT1.
* R-S-Cysteinylglycine => S-Substituted L-cysteine + Glycine. R-S-Cysteinylglycine + H2O <=> S-Substituted L-cysteine + Glycine (R04951, EC 3.4.11.2). Catalysed by aminopeptidase N: ANPEP.
* Glutathione => Glutathione disulfide. Protein dithiol + Glutathione disulfide <=> Protein disulfide + 2 Glutathione (R03915, EC 1.8.4.2). Catalysed by protein-disulfide reductase (glutathione): TXNDC12.
* Glutathione <=> Cys-Gly + 5-Oxoproline (R11861, EC 4.3.2.7). Catalysed by glutathione-specific gamma-glutamylcyclotransferase: CHAC1 (308346467), CHAC2 (308348725).
* Glutathione => Glutathione disulfide. 2 Glutathione + ROOH <=> Glutathione disulfide + H2O + ROH (R12578, EC 1.11.1.27). Catalysed by peroxiredoxin 6: PRDX6 (308355525).
* Tryparedoxin => Tryparedoxin disulfide. 2'-Deoxyribonucleoside diphosphate + Tryparedoxin disulfide + H2O <=> Ribonucleoside diphosphate + Tryparedoxin (R08363, EC 1.17.4.1). Catalysed by ribonucleoside-diphosphate reductase subunit M2: RRM2B (308341109), RRM2 (308348744).
* Trypanothione => Trypanothione disulfide. 2'-Deoxyribonucleoside diphosphate + Trypanothione disulfide + H2O <=> Ribonucleoside diphosphate + Trypanothione (R08364, EC 1.17.4.1). Catalysed by ribonucleoside-diphosphate reductase subunit M2: RRM2B, RRM2.
* NADP+ => NADPH. 6-Phospho-D-gluconate + NADP+ <=> D-Ribulose 5-phosphate + CO2 + NADPH + H+ (R01528, EC 1.1.1.44). Catalysed by 6-phosphogluconate dehydrogenase: PGD (308340934).
